UTP and CTP dephosphorylation II in Globisporangium ultimum
Subsystem of 16bestgem Pythium ultimum, a genome-scale metabolic model of Globisporangium ultimum. It holds 3 reactions and 4 genes.

1. UTP:ammonia ligase(ADP-forming) (CTPSYN-RXN)
   ATP + UTP + L-glutamine + H2O -> 2 H+ + ADP + phosphate + CTP + L-glutamate  (cytosol)
   Genes: (PYU1_T007537) or (PYU1_T009568) or (PYU1_T004490)

2. ATP diphosphohydrolase (phosphate-forming) (RXN-12200)
   2 H2O + CTP -> 2 H+ + 2 phosphate + CMP  (cytosol)
   Genes: PYU1_T014328

3. UTP diphosphohydrolase (RXN-12199)
   2 H2O + UTP -> 2 H+ + 2 phosphate + UMP  (cytosol)
   Genes: PYU1_T014328